Organism: Arabidopsis thaliana
Source: AraCyc 15.0
This pathway was predicted computationally in this organism.

Reaction steps:
1. H+ + UDP-α-D-glucuronate => UDP-α-D-xylose + CO2 (EC 4.1.1.35)
   enzyme: UDP-glucuronate decarboxylase, encoded by AT2G47650.2, AT3G46440.1; evidence: computational, PMID 12481102
   enzyme: UDP-glucuronate decarboxylase//dTDP-glucose 4,6-dehydratase, encoded by AT3G62830.1; evidence: computational, experimental, PMID 12481102, 11554483
   enzyme: UDP-glucuronate decarboxylase, encoded by UXS1 (AT3G53520.4); Km UDP-α-D-glucuronate 190 µM; evidence: experimental, PMID 12481102
   enzyme: UDP-glucuronate decarboxylase, encoded by AXS1 (AT2G27860.1), AT2G28755.1; evidence: computational
   enzyme: UDP-glucuronate decarboxylase, encoded by AT1G08200.1; evidence: computational, PMID 12969423
   enzyme: UDP-glucuronate decarboxylase, gene not recorded; activated by dTMP; inhibited by dTTP, UTP, UDP, UDP-α-D-xylose; Km UDP-α-D-glucuronate 200 µM; evidence: experimental, PMID 12481102
   enzyme: UDP-xylose synthase, encoded by AT2G28760.4; evidence: computational
   enzyme: UDP-glucuronate decarboxylase, encoded by UXS3 (AT5G59290.2); inhibited by dTTP, Ca2+, UDP-α-D-xylose, Mn2+, dTDP, UTP; Km UDP-α-D-glucuronate 510 µM; evidence: experimental, PMID 12481102
2. UDP-α-D-xylose <=> UDP-β-L-arabinopyranose (EC 5.1.3.5)
   enzyme: UDP-arabinose 4-epimerase, encoded by UGE1 (AT1G12780.1), AT3G28530.1, UGE3 (AT1G63180.1), AT2G34850.1, UGE2 (AT4G23920.1), AT5G44480.1, AT4G20460.1, UGE4 (AT1G64440.1), UGE5 (AT4G10960.1); evidence: computational
   enzyme: UDP-D-xylose 4-epimerase, encoded by MUR4 (AT1G30620.1); Km UDP-α-D-xylose 1500 µM, UDP-L-arabinose 500 µM; evidence: experimental, PMID 12566589, 5483919
3. H+ + UDP-α-D-glucuronate => UDP-D-apiose + CO2 (EC 4.1.1)
   enzyme: UDP-glucuronate decarboxylase, encoded by AT1G08200.1; evidence: computational
   enzyme: UDP-D-apiose synthase, encoded by AXS1 (AT2G27860.1); activated by NAD+ (allosteric); inhibited by UDP, UDP-α-D-galacturonate, UDP-α-D-xylose, NADH (allosteric); Km UDP-α-D-glucuronate 7 µM; evidence: experimental, PMID 12969423. Note: The Vmax value for the conversion of UDP-D-glucuronate to UDP-D-apiose plus UDP-D-xylose is 3.1 nmol.min^-1.mg^-1 protein, giving a Kcat value of 0.3 min^-1 [PMID 12969423].
4. UDP-α-D-glucuronate <=> UDP-α-D-galacturonate (EC 5.1.3.6)
   enzyme: UDP-glucuronate 4-epimerase, encoded by GAE6 (AT3G23820.1); evidence: author statement, computational, PMID 15247385
   enzyme: UDP-glucuronate 4-epimerase, encoded by GAE5 (AT4G12250.1), GAE3 (AT4G00110.1), GAE2 (AT1G02000.1); evidence: computational, PMID 15247385
   enzyme: UDP-glucuronate 4-epimerase, encoded by GAE1 (AT4G30440.1); cofactors: NAD(P)+; inhibited by UDP-α-D-xylose; Km UDP-α-D-glucuronate 190 µM; evidence: experimental, PMID 15247385
   enzyme: UDP-D-glucuronate 4-epimerase, gene not recorded; inhibited by UDP-α-D-xylose, UDP, UDP-L-arabinose; Km UDP-α-D-glucuronate 720 µM; evidence: experimental, PMID 15563616
   enzyme: UDP-glucuronate 4-epimerase, encoded by AT2G45310.1; evidence: computational
5. UDP-α-D-glucose => H2O + UDP-4-dehydro-6-deoxy-α-D-glucose (EC 4.2.1.76)
   enzyme: UDP-glucose 4,6-dehydratase, encoded by RHM1 (AT1G78570.1); evidence: experimental, PMID 16766693
   enzyme: UDP-glucose 4,6-dehydratase, encoded by AT3G14790.2; evidence: computational
6. UDP-4-dehydro-6-deoxy-α-D-glucose <=> UDP-4-dehydro-β-L-rhamnose (EC 5.1.3)
   enzyme: UDP-4-dehydro-6-deoxy-α-D-glucose 3,5-epimerase, encoded by AT3G14790.2; evidence: computational
7. UDP-4-dehydro-β-L-rhamnose + NADPH + H+ => UDP-β-L-rhamnose + NADP+ (EC 1.1.1)
   enzyme: UDP-4-keto-rhamnose-4-keto-reductase, encoded by AT3G14790.2; evidence: computational

Genes (29): UXS4, UXS5, AUD1, UXS1, AXS1, AXS2, UXS6, UXS3, AT2G28755, UGE1, AT3G28530, UGE3, MEE25, MUR4, UGE2, DUR, AT4G20460, RHD1, UGE5, GAE6, GAE5, GAE1, GAE3, GAE2, GAE4, RHM1, RHM3, NRS/ER, MUM4

Pathway name: UDP-sugars interconversion

Identifier: PWY-5114
Pathway class: Interconversions; UDP-sugar Biosynthesis
Sub-pathways: UDP-D-apiose biosynthesis (from UDP-D-glucuronate); UDP-D-galacturonate biosynthesis I (from UDP-D-glucuronate); UDP-D-xylose biosynthesis; UDP-L-arabinose biosynthesis I (from UDP-xylose); UDP-L-rhamnose biosynthesis
Linked pathways: UDP-α-D-galacturonate -> UDP-D-galacturonate biosynthesis II (from D-galacturonate); UDP-β-L-arabinopyranose -> UDP-L-arabinose biosynthesis II (from L-arabinose)
Evidence: computational

Summary:
This super-pathway shows the interconnectivity of UDP-sugars in plants. For additional details on the various sugars, see the individual subpathways.
